Riboflavin biosynthesis in Luteimonas marina

Class: Cofactor biosynthesis. Proteins placed by automatic annotation (unreviewed entries).

Sub-pathway: 2-hydroxy-3-oxobutyl phosphate from D-ribulose 5-phosphate
Step 1 of 1: 3,4-dihydroxy-2-butanone-4-phosphate synthase (EC 4.1.99.12). Genes: ribB (FQY83_10520, A0A5C5U152)
  D-ribulose 5-phosphate = (2S)-2-hydroxy-3-oxobutyl phosphate + formate + H(+) [RHEA:18457]

Sub-pathway: 5-amino-6-(D-ribitylamino)uracil from GTP
Step 2 of 4: diaminohydroxyphosphoribosylaminopyrimidine deaminase (EC 3.5.4.26); 5-amino-6-(5-phosphoribosylamino)uracil reductase (EC 1.1.1.193). Genes: ribD (FQY83_10540, A0A5C5U3W5)
  2,5-diamino-6-hydroxy-4-(5-phosphoribosylamino)-pyrimidine + H2O + H(+) = 5-amino-6-(5-phospho-D-ribosylamino)uracil + NH4(+) [RHEA:21868]
  5-amino-6-(5-phospho-D-ribitylamino)uracil + NADP(+) = 5-amino-6-(5-phospho-D-ribosylamino)uracil + NADPH + H(+) [RHEA:17845]

Sub-pathway: riboflavin from 2-hydroxy-3-oxobutyl phosphate and 5-amino-6-(D-ribitylamino)uracil
Step 1 of 2: 6,7-dimethyl-8-ribityllumazine synthase (EC 2.5.1.78). Genes: ribH (FQY83_10515, A0A5C5U457)
  (2S)-2-hydroxy-3-oxobutyl phosphate + 5-amino-6-(D-ribitylamino)uracil = 6,7-dimethyl-8-(1-D-ribityl)lumazine + phosphate + 2 H2O + H(+) [RHEA:26152]
